L-threonine biosynthesis in Winogradskyella pacifica

Class: Amino-acid biosynthesis. Proteins placed by automatic annotation (unreviewed entries).

Sub-pathway: L-threonine from L-aspartate
Step 1 of 5: aspartate kinase (EC 2.7.2.4). Genes: DFQ09_101667 (A0A3D9N4X0)
  L-aspartate + ATP = 4-phospho-L-aspartate + ADP [RHEA:23776]
Step 1 of 5: aspartate kinase (EC 2.7.2.4); homoserine dehydrogenase (EC 1.1.1.3). Genes: DFQ09_10861 (A0A3D9LLS0)
  L-aspartate + ATP = 4-phospho-L-aspartate + ADP [RHEA:23776]
  L-homoserine + NAD(+) = L-aspartate 4-semialdehyde + NADH + H(+) [RHEA:15757]
  L-homoserine + NADP(+) = L-aspartate 4-semialdehyde + NADPH + H(+) [RHEA:15761]
Step 2 of 5: aspartate-semialdehyde dehydrogenase (EC 1.2.1.11). Genes: asd (DFQ09_101777, A0A3D9N905)
  L-aspartate 4-semialdehyde + phosphate + NADP(+) = 4-phospho-L-aspartate + NADPH + H(+) [RHEA:24284]
Step 4 of 5: homoserine kinase (EC 2.7.1.39). Genes: thrB (DFQ09_10862, A0A3D9LNF3)
  L-homoserine + ATP = O-phospho-L-homoserine + ADP + H(+) [RHEA:13985]
Step 5 of 5: threonine synthase (EC 4.2.3.1). Genes: DFQ09_10864 (A0A3D9LLG7)
  O-phospho-L-homoserine + H2O = L-threonine + phosphate [RHEA:10840]
